Carbohydrate metabolism > oligosaccharide metabolism > galactinol synthase
Gossypium hirsutum, MapMan bin assignment (PLAZA 5.0)

Identifier: 3.4.1
Parent bin: Carbohydrate metabolism > oligosaccharide metabolism

Genes assigned to this bin (13):
Gohir.D11G112500, Gohir.A11G107800, Gohir.D13G183200, Gohir.A07G130000, Gohir.D09G242000, Gohir.D07G134200, Gohir.A13G113200, Gohir.D13G116300, Gohir.D08G221700, Gohir.A09G241300, Gohir.D13G116400, Gohir.A08G204400, Gohir.A13G176700
